Organism: Homo sapiens

Components:
1. PJA2 (E3 ubiquitin-protein ligase Praja-2, UniProt O43164)
2. UBB (Polyubiquitin-B, UniProt P0CG47)
3. DNAJB2 (DnaJ homolog subfamily B member 2, UniProt P25686)
4. DYNLT1 (Dynein light chain Tctex-type 1, UniProt P63172)
5. EPN3 (Epsin-3, UniProt Q9H201)
6. RLIM (E3 ubiquitin-protein ligase RLIM, UniProt Q9NVW2)

hu.MAP: huMAP3_10777.1
Evidence: machine learning method evidence used in automatic assertion (ECO:0008004)

Complex: Predicted complex DNAJB2-DYNLT1-EPN3-PJA2 and others
Complex Portal accession: CPX-15520